Organism: Mus musculus (translated from human by orthology)
Evidence: text mining, prediction, high-throughput screens or automatic expansion of pathway diagrams; not curated as such by hand

Text-mined or predicted regulation:
Transcription factors without a cited paper, each regulates transcription of [this gene product]: Ctcf, Egr1, Esr1, Foxa1, Hnf4a, Tfap2c [PAZAR, DoRothEA confidence D]

Target: Cfap100
Identifier: Q80VN0
Protein name: Cilia- and flagella-associated protein 100